Thiamine biosynthesis in Paraoerskovia sediminicola NBRC 108565

Genome GCF_030296575.1 (Actinomycetota); 3 of 11 orthologous groups present.

- ThiD, Hydroxymethylpyrimidine/phosphomethylpyrimidine kinase (COG0351; EC 2.7.1.49;EC 2.7.4.7): QUE47_RS14970 (WP_286217931.1, 502 aa)
- ThiE, Thiamine monophosphate synthase (COG0352; EC 2.5.1.3): QUE47_RS01970 (WP_286218352.1, 231 aa)
- ThiG, Thiazole synthase ThiGH, ThiG subunit (COG2022; EC 2.8.1.10): QUE47_RS01990 (WP_286219355.1, 250 aa)
Not found in this genome: ThiC (COG0422), ThiS (COG2104), ThiI (COG0301), ThiH (COG1060), ThiL (COG0611), ThiM (COG2145), ThiN (COG1564), ThiR (COG1992)
